Organism: Streptomyces liliifuscus. Proteins placed by automatic annotation (unreviewed entries).

Sub-pathway: 2,5-dioxopentanoate from D-glucarate
Step 2 of 2: 5-dehydro-4-deoxyglucarate dehydratase (EC 4.2.1.41). Genes: JEQ17_19960 (A0A7T7KWU5), JEQ17_35410 (A0A7T7REZ4)
  5-dehydro-4-deoxy-D-glucarate + H(+) = 2,5-dioxopentanoate + CO2 + H2O [RHEA:24608]

Pathway: D-glucarate degradation (carbohydrate acid metabolism) in Streptomyces liliifuscus.
